Vesicle trafficking > post-Golgi trafficking > vesicle tethering > GARP/EARP complexes
Populus trichocarpa, MapMan bin assignment (PLAZA 5.0)

Identifier: 22.3.4.8
Parent bin: Vesicle trafficking > post-Golgi trafficking > vesicle tethering
Child terms with annotated genes: Vesicle trafficking > post-Golgi trafficking > vesicle tethering > GARP/EARP complexes > component VPS51/UNH (2); Vesicle trafficking > post-Golgi trafficking > vesicle tethering > GARP/EARP complexes > component VPS52/POK (1); Vesicle trafficking > post-Golgi trafficking > vesicle tethering > GARP/EARP complexes > component VPS53/HIT1 (1); Vesicle trafficking > post-Golgi trafficking > vesicle tethering > GARP/EARP complexes > GARP-specific component VPS54 (2); Vesicle trafficking > post-Golgi trafficking > vesicle tethering > GARP/EARP complexes > EARP-specific component Syndetin-like (2)

Vesicle trafficking > post-Golgi trafficking > vesicle tethering > GARP/EARP complexes > component VPS51/UNH (2):
LOC7460454, LOC7495217

Vesicle trafficking > post-Golgi trafficking > vesicle tethering > GARP/EARP complexes > component VPS52/POK (1):
- LOC7495662 (vacuolar protein sorting-associated protein 52 A)

Vesicle trafficking > post-Golgi trafficking > vesicle tethering > GARP/EARP complexes > component VPS53/HIT1 (1):
- LOC7455871 (vacuolar protein sorting-associated protein 53 A)

Vesicle trafficking > post-Golgi trafficking > vesicle tethering > GARP/EARP complexes > GARP-specific component VPS54 (2):
- LOC7491388 (vacuolar protein sorting-associated protein 54, chloroplastic-like)
- LOC7455043 (vacuolar protein sorting-associated protein 54, chloroplastic)

Vesicle trafficking > post-Golgi trafficking > vesicle tethering > GARP/EARP complexes > EARP-specific component Syndetin-like (2):
LOC7473002, LOC7496467
